Pathway: Primary bile acid biosynthesis - Raja brachyura (blonde ray)
KEGG pathway rbra00120
Organism: Raja brachyura (blonde ray)
The steps and any description are KEGG's general ones. This genome's genes are matched to them by orthology.
Only part of this genome's gene assignments is listed here.
Class: Metabolism > Lipid metabolism

Reactions
3alpha,7alpha,12alpha-Trihydroxy-5beta-24-oxocholestanoyl-CoA => Choloyl-CoA. Propanoyl-CoA + Choloyl-CoA <=> CoA + 3alpha,7alpha,12alpha-Trihydroxy-5beta-24-oxocholestanoyl-CoA (R03719, EC 2.3.1.176). Catalysed by sterol carrier protein 2: scp2a (145371497).
3alpha,7alpha-Dihydroxy-5beta-24-oxocholestanoyl-CoA => Chenodeoxycholoyl-CoA. Propanoyl-CoA + Chenodeoxycholoyl-CoA <=> CoA + 3alpha,7alpha-Dihydroxy-5beta-24-oxocholestanoyl-CoA (R04811, EC 2.3.1.176). Catalysed by sterol carrier protein 2: scp2a.
